Organism: Prunus mume
Source: PlantRegMap
Method: promoter motif matches that lie in conserved elements or pass the FunTFBS conservation filter

Targets with a functional binding site (FunTFBS) (68):
LOC103326703, LOC103320772, LOC103323485, LOC103320928, LOC103340214, LOC103329156, LOC103334988, LOC103329869, LOC103323400, LOC103320771, LOC103333607, LOC103332029, LOC103323512, LOC103329257, LOC103324343, LOC103329914, LOC103339265, LOC103337052, LOC103342125, LOC103341741, LOC103333925, LOC103339274, LOC103339206, LOC103324678, LOC103333564,
LOC103344018, LOC103328120, LOC103341997, LOC103323161, LOC103344559, LOC103340458, LOC103329045, LOC103333319, LOC103340162, LOC103334365, LOC103332700, LOC103333921, LOC103323703, LOC103323241, LOC103319686, LOC103322820, LOC103342790, LOC103328127, LOC103329191, LOC103328241, LOC103319419, LOC103338312, LOC103328952, LOC103323215, LOC103335049,
LOC103344404, LOC103342325, LOC103335394, LOC103332984, LOC103331574, LOC103327439, LOC103331986, LOC103327580, LOC103336280, LOC103326704, LOC103322510, LOC103331775, LOC103338509, LOC103331884, LOC103323263, LOC103339016, LOC103320800, LOC103338573

Targets with a motif in a conserved element (206):
LOC103318717 LOC103318840 LOC103319018 LOC103319180 LOC103319204 LOC103319208 LOC103319458 LOC103319460 LOC103319503 LOC103319511 LOC103319646 LOC103319695 LOC103319785 LOC103319798 LOC103319856 LOC103319865 LOC103319875 LOC103319876 LOC103319950 LOC103320064 LOC103320277 LOC103320317 LOC103320514 LOC103320523 LOC103320539
LOC103320568 LOC103320872 LOC103320929 LOC103320973 LOC103320974 LOC103321058 LOC103321128 LOC103321172 LOC103321191 LOC103321265 LOC103321425 LOC103321472 LOC103321526 LOC103321562 LOC103321770 LOC103321795 LOC103321926 LOC103322298 LOC103322915 LOC103323132 LOC103323363 LOC103323623 LOC103323629 LOC103323902 LOC103323909
LOC103323911 LOC103323938 LOC103323942 LOC103323969 LOC103323973 LOC103323992 LOC103324060 LOC103324425 LOC103324492 LOC103324630 LOC103324691 LOC103325073 LOC103325183 LOC103325238 LOC103325252 LOC103325286 LOC103325415 LOC103325445 LOC103325446 LOC103325602 LOC103325969 LOC103326103 LOC103326788 LOC103326844 LOC103327327
LOC103327424 LOC103327468 LOC103327540 LOC103327696 LOC103327698 LOC103327713 LOC103327729 LOC103327843 LOC103328043 LOC103328069 LOC103328648 LOC103328873 LOC103329297 LOC103329778 LOC103329790 LOC103329852 LOC103329941 LOC103330164 LOC103330268 LOC103330311 LOC103330351 LOC103330434 LOC103330672 LOC103330834 LOC103330854
LOC103330877 LOC103330978 LOC103331200 LOC103331280 LOC103331529 LOC103332110 LOC103332148 LOC103332156 LOC103332161 LOC103332245 LOC103332402 LOC103332455 LOC103332610 LOC103332734 LOC103332737 LOC103332872 LOC103332967 LOC103332988 LOC103333539 LOC103333540 LOC103333677 LOC103333939 LOC103334316 LOC103334353 LOC103334527
LOC103334660 LOC103334693 LOC103334975 LOC103335364 LOC103335707 LOC103335862 LOC103335889 LOC103335894 LOC103336240 LOC103336247 LOC103336542 LOC103336679 LOC103336839 LOC103336851 LOC103337023 LOC103337142 LOC103337237 LOC103337281 LOC103337457 LOC103337466 LOC103337806 LOC103338232 LOC103338292 LOC103338514 LOC103338581
LOC103338582 LOC103338634 LOC103338697 LOC103338709 LOC103338774 LOC103338817 LOC103338959 LOC103338961 LOC103339081 LOC103339756 LOC103339804 LOC103339904 LOC103339936 LOC103340005 LOC103340054 LOC103340114 LOC103340160 LOC103340247 LOC103340387 LOC103340442 LOC103340572 LOC103340582 LOC103340614 LOC103340747 LOC103340817
LOC103340872 LOC103341028 LOC103341169 LOC103341217 LOC103341342 LOC103341356 LOC103341371 LOC103341433 LOC103341649 LOC103341684 LOC103341972 LOC103342090 LOC103342255 LOC103342344 LOC103342473 LOC103342609 LOC103343104 LOC103343452 LOC103343608 LOC103343883 LOC103344487 LOC103344513 LOC107880512 LOC107880747 LOC107880944
LOC107881006 LOC107881168 LOC107881220 LOC107881873 trnR-ACG ycf4

Regulon: LOC103339580 targets
Product: dof zinc finger protein DOF3.6
